Pathway: Tyrosine metabolism - Parasphingorhabdus cellanae
KEGG pathway parj00350
Organism: Parasphingorhabdus cellanae (Prokaryotes > Bacteria > Alphaproteobacteria > Parasphingorhabdus)
Projected from a reference pathway through KEGG orthologs, so not all of it need apply to this organism.
Only part of this genome's gene assignments is listed here.
Class: Metabolism > Amino acid metabolism

[Tyrosine degradation, tyrosine => homogentisate (module M00044, partly present)]
Step 1: L-Tyrosine <=> 3-(4-Hydroxyphenyl)pyruvate. L-Tyrosine + 2-Oxoglutarate <=> 3-(4-Hydroxyphenyl)pyruvate + L-Glutamate (R00734, EC 2.6.1.1, 2.6.1.9). Catalysed by aspartate aminotransferase: J4G78_06350; aspartate aminotransferase: J4G78_16800; histidinol-phosphate aminotransferase: J4G78_11175.
Step 2: 3-(4-Hydroxyphenyl)pyruvate => Homogentisate. 3-(4-Hydroxyphenyl)pyruvate + Oxygen <=> Homogentisate + CO2 (R02521, EC 1.13.11.27). Catalysed by 4-hydroxyphenylpyruvate dioxygenase: hppD (J4G78_09740).
Step 3: Homogentisate => 4-Maleylacetoacetate. Homogentisate + Oxygen <=> 4-Maleylacetoacetate (R02519, EC 1.13.11.5). Catalysed by homogentisate 1,2-dioxygenase: J4G78_16940.
Step 4: 4-Maleylacetoacetate <=> 4-Fumarylacetoacetate (R03181, EC 5.2.1.2). Catalysed by maleylacetoacetate isomerase: maiA (J4G78_16915).
Step 5: 4-Fumarylacetoacetate => Acetoacetate + Fumarate. Acetoacetate + Fumarate <=> 4-Fumarylacetoacetate + H2O (R01364, EC 3.7.1.2). Catalysed by fumarylacetoacetate (FAA) hydrolase: J4G78_09750, J4G78_16945.

[Further reactions]
* 3,4-Dihydroxyphenylacetaldehyde => 3,4-Dihydroxyphenylacetate. 3,4-Dihydroxyphenylacetaldehyde + NAD+ + H2O <=> 3,4-Dihydroxyphenylacetate + NADH + H+ (R03300, EC 1.2.1.39). Catalysed by phenylacetaldehyde dehydrogenase: J4G78_07865, J4G78_07950.
* Tyramine => 4-Hydroxyphenylacetaldehyde. Tyramine + H2O + Oxygen <=> 4-Hydroxyphenylacetaldehyde + Ammonia + Hydrogen peroxide (R02382, EC 1.4.3.4). Catalysed by monoamine oxidase: J4G78_03125, J4G78_13200.
* 4-Hydroxyphenylacetaldehyde <=> 4-Hydroxyphenylacetate. 4-Hydroxyphenylacetaldehyde + NAD+ + H2O <=> 4-Hydroxyphenylacetate + NADH + H+ (R02695, EC 1.2.1.39). Catalysed by phenylacetaldehyde dehydrogenase: J4G78_07865, J4G78_07950.
* 4-Hydroxyphenylacetaldehyde => 4-Hydroxyphenylethanol. 4-Hydroxyphenylethanol + NAD+ <=> 4-Hydroxyphenylacetaldehyde + NADH + H+ (R04304, EC 1.1.1.90). Catalysed by aryl-alcohol dehydrogenase: J4G78_07825.
* Succinate semialdehyde => Succinate. Succinate semialdehyde + NAD+ + H2O <=> Succinate + NADH + H+ (R00713, EC 1.2.1.16). Catalysed by succinate-semialdehyde dehydrogenase / glutarate-semialdehyde dehydrogenase: J4G78_14040.
* Succinate semialdehyde => Succinate. Succinate semialdehyde + NADP+ + H2O <=> Succinate + NADPH + H+ (R00714, EC 1.2.1.16, 1.2.1.79). Catalysed by succinate-semialdehyde dehydrogenase / glutarate-semialdehyde dehydrogenase: J4G78_14040.
* Dopamine => 3,4-Dihydroxyphenylacetaldehyde. Dopamine + H2O + Oxygen <=> 3,4-Dihydroxyphenylacetaldehyde + Ammonia + Hydrogen peroxide (R04300, EC 1.4.3.4). Catalysed by monoamine oxidase: J4G78_03125, J4G78_13200.
* 3-Methoxytyramine => 3-Methoxy-4-hydroxyphenylacetaldehyde. 3-Methoxytyramine + H2O + Oxygen <=> 3-Methoxy-4-hydroxyphenylacetaldehyde + Hydrogen peroxide + Ammonia (R04890, EC 1.4.3.4). Catalysed by monoamine oxidase: J4G78_03125, J4G78_13200.
* L-Noradrenaline => 3,4-Dihydroxymandelaldehyde. L-Noradrenaline + H2O + Oxygen <=> 3,4-Dihydroxymandelaldehyde + Ammonia + Hydrogen peroxide (R02532, EC 1.4.3.4). Catalysed by monoamine oxidase: J4G78_03125, J4G78_13200.
* L-Normetanephrine => 3-Methoxy-4-hydroxyphenylglycolaldehyde. L-Normetanephrine + H2O + Oxygen <=> 3-Methoxy-4-hydroxyphenylglycolaldehyde + Ammonia + Hydrogen peroxide (R04893, EC 1.4.3.4). Catalysed by monoamine oxidase: J4G78_03125, J4G78_13200.
* L-Adrenaline => 3,4-Dihydroxymandelaldehyde. L-Adrenaline + H2O + Oxygen <=> 3,4-Dihydroxymandelaldehyde + Methylamine + Hydrogen peroxide (R02919, EC 1.4.3.4). Catalysed by monoamine oxidase: J4G78_03125, J4G78_13200.
* L-Metanephrine => 3-Methoxy-4-hydroxyphenylglycolaldehyde. L-Metanephrine + H2O + Oxygen <=> 3-Methoxy-4-hydroxyphenylglycolaldehyde + Hydrogen peroxide + Methylamine (R04894, EC 1.4.3.4). Catalysed by monoamine oxidase: J4G78_03125, J4G78_13200.
* 3,4-Dihydroxyphenylethyleneglycol <=> 3,4-Dihydroxymandelaldehyde. 3,4-Dihydroxyphenylethyleneglycol + NAD+ <=> 3,4-Dihydroxymandelaldehyde + NADH + H+ (R04880, EC 1.1.1.1). Catalysed by S-(hydroxymethyl)glutathione dehydrogenase / alcohol dehydrogenase: J4G78_05110, J4G78_17065.
